L-tryptophan degradation via kynurenine pathway in Parapontixanthobacter aurantiacus

Class: Amino-acid degradation. Proteins placed by automatic annotation (unreviewed entries).

Sub-pathway: L-kynurenine from L-tryptophan
Step 1 of 2: tryptophan 2,3-dioxygenase (EC 1.13.11.11). Genes: kynA (GRI38_09170, A0A844ZEI5)
  L-tryptophan + O2 = N-formyl-L-kynurenine [RHEA:24536]
Step 2 of 2: arylformamidase (EC 3.5.1.9). Genes: kynB (GRI38_09175, A0A844ZKH8)
  N-formyl-L-kynurenine + H2O = L-kynurenine + formate + H(+) [RHEA:13009]
